Cationic antimicrobial peptide (CAMP) resistance - Leptotrichia shahii
KEGG pathway lsz01503
Organism: Leptotrichia shahii (Prokaryotes > Bacteria > Fusobacteriota > Leptotrichia)
The steps and any description are KEGG's general ones. This genome's genes are matched to them by orthology.
Class: Human Diseases > Drug resistance: antimicrobial

Cationic antimicrobial peptides (CAMPs) play an important role in host defense against microbial infection and are key components of the innate immune response. These are found among all classes of life ranging from prokaryotes to humans. In addition to the natural peptides, thousands of synthetic variants have been produced. CAMPs weaken the integrity of the bacterial inner and outer membranes and subsequently kill bacterial cells. On the other hand, bacteria have developed a number of mechanisms against CAMPs. These resistance mechanisms include decreased affinity to CAMPs by substitution of anionic cell surface constituents with cationic molecules; biosynthesis and crosslinking of cell envelope components; external trapping mechanisms that bind or neutralize the CAMPs by direct secretion of proteins, or the release of CAMPs binding molecules from the host cell surface; membrane efflux pumps; and production of peptidases.

## Interactions and regulation (reference wiring, genes placed by orthology)
* Key: -> activation, -| inhibition, => induced expression, =| repressed expression, --- binding, -+- dissociation, ..> indirect effect, -/- lost interaction, ... state change.
* JCM16776_1867 [acrA] --- JCM16776_1866 [acrB]
* the complex of JCM16776_1867 [acrA] + JCM16776_1866 [acrB] --- JCM16776_1868 [tolC]
* JCM16776_0894 [lpxA] -> KDO2-lipid A

## Genes
* JCM16776_0122: N-acetylmuramoyl-L-alanineamidase [K01448; EC 3.5.1.28]
* JCM16776_1686: cell wall hydrolase/autolysin [K01448; EC 3.5.1.28]
* JCM16776_1945: N-acetylmuramoyl-L-alanineamidase [K01448; EC 3.5.1.28]
* JCM16776_0044: 2-alkenal reductase [K04771; EC 3.4.21.107]
* JCM16776_0831: 2-alkenal reductase [K04771; EC 3.4.21.107]
* JCM16776_1867: RND family efflux transporter MFP subunit [K03585]
* JCM16776_1866: acriflavin resistance protein [K18138]
* JCM16776_1868: outer membrane efflux protein [K12340]
* JCM16776_0894: UDP-N-acetylglucosamine acyltransferase [K00677; EC 2.3.1.129]
